A KEGG organism pathway
Organism: Candidatus Nanopelagicus limnae (Prokaryotes > Bacteria > Actinomycetota > Nanopelagicus)
Projected from a reference pathway through KEGG orthologs, so not all of it need apply to this organism.

## Genes
* B1s21122_00240: single-strand DNA-binding protein [K03111]
* B1s21122_00015: DNA replication and repair protein RecF [K03629]
* B1s21122_01785: DNA repair protein RecO (recombination protein O) [K03584]
* B1s21122_06040: recombination protein RecR [K06187]
* recA (B1s21122_04290): recombination protein RecA [K03553]
* B1s21122_03010: holliday junction DNA helicase RuvA [K03550]
* B1s21122_03015: holliday junction DNA helicase RuvB [K03551; EC 5.6.2.4]
* B1s21122_03005: crossover junction endodeoxyribonuclease RuvC [K01159; EC 3.1.21.10]
* B1s21122_04090: ATP-dependent DNA helicase RecG [K03655; EC 5.6.2.4]
* B1s21122_03750: DNA polymerase III subunit alpha [K02337; EC 2.7.7.7]
* B1s21122_00010: DNA polymerase III subunit beta [K02338; EC 2.7.7.7]
* B1s21122_06045: DNA polymerase III subunit gamma/tau [K02343; EC 2.7.7.7]
* holA (B1s21122_04220): DNA polymerase III subunit delta [K02340; EC 2.7.7.7]
* holB (B1s21122_00350): DNA polymerase III subunit delta' [K02341; EC 2.7.7.7]
* B1s21122_02230: DNA polymerase III subunit epsilon [K02342; EC 2.7.7.7]
* B1s21122_02805: DNA polymerase III subunit epsilon [K02342; EC 2.7.7.7]
* B1s21122_03180: primosomal protein N' (replication factor Y) (superfamily II helicase) [K04066; EC 5.6.2.4]

This pathway is Homologous recombination - Candidatus Nanopelagicus limnae.
KEGG pathway abam03440
Class: Genetic Information Processing > Replication and repair
